Betaine biosynthesis via choline pathway in Stutzerimonas nosocomialis

Class: Amine and polyamine biosynthesis. Proteins placed by automatic annotation (unreviewed entries).

Sub-pathway: betaine from betaine aldehyde
Step 1 of 1: betaine-aldehyde dehydrogenase (EC 1.2.1.8); choline dehydrogenase (EC 1.1.99.1). Genes: betA (DN820_05190, A0A5R9QI40)
  betaine aldehyde + NAD(+) + H2O = glycine betaine + NADH + 2 H(+) [RHEA:15305]
  choline + A = betaine aldehyde + AH2 [RHEA:17433]
Step 1 of 1: betaine-aldehyde dehydrogenase (EC 1.2.1.8). Genes: betB (DN820_05195, A0A5R9QGU6)
  betaine aldehyde + NAD(+) + H2O = glycine betaine + NADH + 2 H(+) [RHEA:15305]
  betaine aldehyde + NADP(+) + H2O = glycine betaine + NADPH + 2 H(+) [RHEA:30067]

Not placed at a step:
Other members. Genes: betI (DN820_05200, A0A5R9QHA9)
